Organism: Taenia solium. Proteins placed by automatic annotation (unreviewed entries).

Sub-pathway: dUMP from dCTP (dUTP route)
Step 2 of 2: dUTP diphosphatase (EC 3.6.1.23). Genes: Q0GMI4
  dUTP + H2O = dUMP + diphosphate + H(+) [RHEA:10248]

Pathway: dUMP biosynthesis (pyrimidine metabolism) in Taenia solium.
